Selenocysteinyl-tRNA(Sec) biosynthesis in Synergistes jonesii

Class: Aminoacyl-tRNA biosynthesis. Proteins placed by automatic annotation (unreviewed entries).

Sub-pathway: L-seryl-tRNA(Sec) from L-serine and tRNA(Sec)
Step 1 of 1: serine--tRNA ligase (EC 6.1.1.11). Genes: serS (EH55_10770, A0A073IP11)
  tRNA(Ser) + L-serine + ATP = L-seryl-tRNA(Ser) + AMP + diphosphate + H(+) [RHEA:12292]
  tRNA(Sec) + L-serine + ATP = L-seryl-tRNA(Sec) + AMP + diphosphate + H(+) [RHEA:42580]

Sub-pathway: selenocysteinyl-tRNA(Sec) from L-seryl-tRNA(Sec) (bacterial route)
Step 1 of 1: L-seryl-tRNA(Sec) selenium transferase (EC 2.9.1.1). Genes: selA (EH55_01525, A0A073J6Z5)
  L-seryl-tRNA(Sec) + selenophosphate + H(+) = L-selenocysteinyl-tRNA(Sec) + phosphate [RHEA:22728]
